Urea cycle in Cerasibacillus quisquiliarum

Class: Nitrogen metabolism. Proteins placed by automatic annotation (unreviewed entries).

Sub-pathway: L-ornithine and urea from L-arginine
Step 1 of 1: arginase (EC 3.5.3.1). Genes: CQU01_19050 (A0A511UYF7)
  L-arginine + H2O = urea + L-ornithine [RHEA:20569]
